Organism: Brachypodium distachyon
Source: MapMan bin assignment (PLAZA 5.0)

SulP family (12):
- LOC100834634 (sulfate transporter 1.2)
- LOC100829731 (sulfate transporter 4.1, chloroplastic)
- LOC100826861 (probable sulfate transporter 3.5)
- LOC100839248 (sulfate transporter 3.1)
- LOC100827603 (probable sulfate transporter 3.4)
- LOC100843952 (molybdate transporter 1)
- LOC100831228 (molybdate transporter 2)
- LOC100838829 (sulfate transporter 1.2)
- LOC100835687 (probable sulfate transporter 3.3)
- LOC100840323 (sulfate transporter 3.1)
- LOC100839137 (low affinity sulfate transporter 3)
- LOC100823229 (sulfate transporter 1.2)

Metal cation transporter (7):
LOC100826619, LOC100828189, LOC100828548, LOC100837508, LOC100839981, LOC100841687, LOC100845842

Potassium cation transporter (27):
LOC100821257, LOC100823505, LOC100823609, LOC100823851, LOC100825397, LOC100827811, LOC100829309, LOC100830203, LOC100832003, LOC100832353, LOC100833469, LOC100833633, LOC100834171, LOC100835139, LOC100837279, LOC100837407, LOC100837465, LOC100838097, LOC100838551, LOC100839259, LOC100840406, LOC100841481, LOC100845139, LOC100845368, LOC100845446,
LOC100845472, LOC100845665

NCS-1 family (2):
- LOC100834718 (purine-uracil permease NCS1)
- LOC100837265 (purine-uracil permease NCS1)

NCS-2 family (14):
LOC100821252, LOC100824290, LOC100825114, LOC100826596, LOC100831081, LOC100835579, LOC100836719, LOC100836939, LOC100837659, LOC100838776, LOC100843538, LOC100844094, LOC100845314, LOC100846759

AAAP family (54):
- LOC100844055 (amino acid permease 3)
- LOC100821781 (auxin transporter-like protein 3)
- LOC100835087 (auxin transporter-like protein 1)
- LOC100826791 (lysine histidine transporter-like 8)
- LOC100845880 (amino acid permease 3)
- LOC100845350 (probable amino acid permease 7)
- LOC100840134 (auxin transporter-like protein 3)
- LOC100835486 (probable amino acid permease 7)
- LOC100829076 (amino acid transporter AVT6A)
- LOC100822737 (lysine histidine transporter 2)
- LOC100840415 (amino acid transporter AVT6C)
- LOC100835990 (amino acid permease 8)
- LOC100846521 (lysine histidine transporter 1)
- LOC100834342 (lysine histidine transporter 2)
- LOC100836716 (amino acid permease 1)
- LOC100836655 (GABA transporter 1)
- LOC100841496 (probable proline transporter 2)
- LOC100826436 (amino acid transporter AVT1I)
- LOC100820961 (amino acid permease 3)
- LOC100821568 (probable amino acid permease 7)
- LOC100845305 (amino acid transporter AVT1C)
- LOC100846765 (amino acid permease 4)
- LOC100843753 (amino acid permease 6)
- LOC100827145 (probable GABA transporter 2)
- LOC100824189 (amino acid permease 3)
- LOC100834390 (amino acid transporter AVT1I)
- LOC100823848 (amino acid transporter AVT1B)
- LOC100846830 (lysine histidine transporter 2)
- LOC100834741 (probable proline transporter 2)
- LOC100825994 (amino acid transporter AVT3B)
- LOC100835338 (probable amino acid permease 7)
- LOC100826972 (amino acid transporter AVT6A)
- LOC100835028 (probable amino acid permease 7)
- LOC100845904 (amino acid transporter AVT1A)
- LOC100840067 (amino acid permease 6)
- LOC100836626 (GABA transporter 1)
- LOC100831435 (amino acid transporter AVT3C)
- LOC100821177 (amino acid permease 3)
- LOC100822986 (amino acid transporter ANT1)
- LOC100824422 (amino acid permease 6)
- LOC100823837 (lysine histidine transporter-like 6)
- LOC100833078 (probable GABA transporter 2)
- LOC100836206 (amino acid transporter AVT1C)
- LOC100834084 (amino acid transporter AVT6E)
- LOC100843851 (amino acid transporter AVT6A)
- LOC100822506 (amino acid transporter AVT1I)
- LOC100824702 (amino acid transporter AVT6B)
- LOC100824231 (amino acid permease 3)
- LOC100835646 (probable amino acid permease 7)
- Bradi1g46788
- LOC100830361 (amino acid transporter ANT1)
- LOC100822704 (lysine histidine transporter-like 8)
- LOC100822950 (amino acid permease 3)
- LOC100840771 (amino acid transporter ANT1)

Family (22):
- LOC100844923 (cationic amino acid transporter 2, vacuolar)
- LOC100846208 (cationic amino acid transporter 9, chloroplastic)
- LOC100840796 (cationic amino acid transporter 6, chloroplastic)
- LOC100839866 (probable polyamine transporter At3g19553)
- LOC100841217 (amino-acid permease BAT1 homolog)
- Bradi4g01800
- LOC100835645 (polyamine transporter PUT1)
- LOC100839269 (probable polyamine transporter At3g13620)
- LOC100845503 (cationic amino acid transporter 3, mitochondrial)
- LOC100827311 (cationic amino acid transporter 6, chloroplastic)
- LOC100846498 (amino-acid permease BAT1 homolog)
- LOC100828751 (cationic amino acid transporter 8, vacuolar)
- LOC100837528 (amino-acid permease BAT1 homolog)
- LOC100828239 (cationic amino acid transporter 1)
- LOC100846653 (cationic amino acid transporter 3, mitochondrial)
- LOC100822215 (cationic amino acid transporter 5)
- LOC100831376 (cationic amino acid transporter 5)
- LOC100838656 (probable polyamine transporter At3g13620)
- LOC100830035 (probable polyamine transporter At1g31830)
- LOC100829081 (amino-acid permease BAT1 homolog)
- LOC100843970 (amino-acid permease BAT1 homolog)
- LOC100828477 (amino-acid permease BAT1 homolog)

Borate transporter (3):
Bradi2g04690, LOC100843216, LOC100843873

Proton:urea symporter (1):
LOC100823993

Aromatic amino acid transporter (3):
LOC100833961, LOC100843021, LOC100846275

Cation:chloride co-transporter (3):
- LOC100827761 (cation-chloride cotransporter 1)
- LOC100838289 (cation-chloride cotransporter 1)
- LOC100840956 (cation-chloride cotransporter 1)

MapMan bin: Solute transport > carrier-mediated transport > APC superfamily
Identifier: 24.2.3
Parent bin: Solute transport > carrier-mediated transport
Child terms with annotated genes: Solute transport > carrier-mediated transport > APC superfamily > SulP family (12); Solute transport > carrier-mediated transport > APC superfamily > metal cation transporter (NRAMP) (7); Solute transport > carrier-mediated transport > APC superfamily > potassium cation transporter (HAK/KUP/KT) (27); Solute transport > carrier-mediated transport > APC superfamily > NCS-1 family (2); Solute transport > carrier-mediated transport > APC superfamily > NCS-2 family (14); Solute transport > carrier-mediated transport > APC superfamily > AAAP family (54); Solute transport > carrier-mediated transport > APC superfamily > APC family (22); Solute transport > carrier-mediated transport > APC superfamily > borate transporter (BOR) (3); Solute transport > carrier-mediated transport > APC superfamily > proton:urea symporter (DUR) (1); Solute transport > carrier-mediated transport > APC superfamily > aromatic amino acid transporter (HAAAP) (3); Solute transport > carrier-mediated transport > APC superfamily > cation:chloride co-transporter (CCC) (3)
